Organism: Capsicum annuum
Source: MapMan bin assignment (PLAZA 5.0)

Genes assigned to this bin (1):
- CAN.G1982.7

MapMan bin: RNA biosynthesis > transcriptional regulation > AP2/ERF  transcription factor superfamily > transcription factor (AP2-RAV)
Identifier: 15.5.7.5
Parent bin: RNA biosynthesis > transcriptional regulation > AP2/ERF  transcription factor superfamily
